Riboflavin/FAD biosynthesis in Macrococcus caseolyticus JCSC5402

Genome GCF_000010585.1 (Bacilli); 8 of 12 orthologous groups present.

- ribA, GTP cyclohydrolase II (COG0807; EC 3.5.4.25): MCCL_RS08015 (WP_012657358.1, 396 aa)
  GTP + 4 H2O = 2,5-diamino-6-hydroxy-4-(5-phosphoribosylamino)-pyrimidine + formate + 2 phosphate + 3 H(+)
- RibD1, Diaminohydroxyphosphoribosylaminopyrimidine deaminase (COG0117; EC 3.5.4.26): MCCL_RS08025 (WP_012657360.1, 341 aa)
  2,5-diamino-6-hydroxy-4-(5-phosphoribosylamino)-pyrimidine + H2O + H(+) = 5-amino-6-(5-phospho-D-ribosylamino)uracil + NH4(+)
- RibD2, 5-amino-6-(5-phosphoribosylamino)uracil reductase (COG1985; EC 1.1.1.193): MCCL_RS08025 (WP_012657360.1, 341 aa)
  5-amino-6-(5-phospho-D-ribitylamino)uracil + NADP(+) = 5-amino-6-(5-phospho-D-ribosylamino)uracil + NADPH + H(+)
- RibB, 3,4-dihydroxy-2-butanone 4-phosphate synthase (COG0108; EC 4.1.99.12): MCCL_RS08015 (WP_012657358.1, 396 aa)
  D-ribulose 5-phosphate = (2S)-2-hydroxy-3-oxobutyl phosphate + formate + H(+)
- RibE, 6,7-dimethyl-8-ribityllumazine synthase (COG0054; EC 2.5.1.78): MCCL_RS08010 (WP_012657357.1, 154 aa)
  (2S)-2-hydroxy-3-oxobutyl phosphate + 5-amino-6-(D-ribitylamino)uracil = 6,7-dimethyl-8-(1-D-ribityl)lumazine + phosphate + 2 H2O + H(+)
- RibC, Riboflavin synthase (COG0307; EC 2.5.1.9): MCCL_RS08020 (WP_012657359.1, 207 aa)
  2 6,7-dimethyl-8-(1-D-ribityl)lumazine + H(+) = 5-amino-6-(D-ribitylamino)uracil + riboflavin
- RibF1, FAD synthase (COG0196; EC 2.7.7.2): MCCL_RS04700 (WP_012656770.1, 317 aa)
  FMN + ATP + H(+) = FAD + diphosphate
- RibL, FAD synthase (COG0615; EC 2.7.7.2): MCCL_RS03535 (WP_012656559.1, 129 aa)
  FMN + ATP + H(+) = FAD + diphosphate
Not found in this genome: gch3 (COG2429), ArfB (COG1402), RibCA (COG1731), RifK (COG1339)
